AGORA2 Bifidobacterium longum subsp longum NCIMB8809: Pyrimidine synthesis
Organism: Bifidobacterium longum subsp longum NCIMB8809
9 reactions and 19 genes.

1. Carbamoyl-Phosphate Synthase (Glutamine-Hydrolysing) (CBPS), EC 6.3.5.5
   2 ATP + L-glutamine + Water + Bicarbonate => 2 ADP + Carbamoyl phosphate + L-glutamate + 2 proton + hydrogenphosphate  (cytosol)
   Genes: (Bifidobacterium_longum_subsp_longum_NCIMB8809__.RAST.CDS.1345 or Bifidobacterium_longum_subsp_longum_NCIMB8809__.RAST.CDS.1343) and Bifidobacterium_longum_subsp_longum_NCIMB8809__.RAST.CDS.1346
   Rhea 18636; KEGG R00575; MetaNetX MNXR96485

2. aspartate carbamoyltransferase (ASPCT), EC 2.1.3.2
   L-aspartate + Carbamoyl phosphate => N-Carbamoyl-L-aspartate + proton + hydrogenphosphate  (cytosol)
   Genes: Bifidobacterium_longum_subsp_longum_NCIMB8809__.RAST.CDS.859 or Bifidobacterium_longum_subsp_longum_NCIMB8809__.RAST.CDS.860
   Rhea 20016; KEGG R01397; MetaNetX MNXR96080

3. Dihydroorotase (DHORTS), EC 3.5.2.3
   (S)-dihydroorotate + Water <=> N-Carbamoyl-L-aspartate + proton  (cytosol)
   Genes: Bifidobacterium_longum_subsp_longum_NCIMB8809__.RAST.CDS.861
   Rhea 24299; KEGG R01993; MetaNetX MNXR97428

4. CTP Synthase (Glutamine) (CTPS2), EC 6.3.4.2
   ATP + L-glutamine + Water + UTP => ADP + CTP + L-glutamate + 2 proton + hydrogenphosphate  (cytosol)
   Genes: Bifidobacterium_longum_subsp_longum_NCIMB8809__.RAST.CDS.778
   Rhea 26429; KEGG R00573; MetaNetX MNXR96945

5. dihydoorotic acid dehydrogenase (quinone8) (DHORD2), EC 1.3.5.2
   (S)-dihydroorotate + Ubiquinone-8 => Orotate + Ubiquinol-8  (cytosol)
   Genes: (Bifidobacterium_longum_subsp_longum_NCIMB8809__.RAST.CDS.863 and Bifidobacterium_longum_subsp_longum_NCIMB8809__.RAST.CDS.864) or (Bifidobacterium_longum_subsp_longum_NCIMB8809__.RAST.CDS.1830 or Bifidobacterium_longum_subsp_longum_NCIMB8809__.RAST.CDS.399)
   MetaNetX MNXR68704

6. Orotidine-5-phosphate pyrophosphate phosphoribosyltransferase (OROTPT), EC 2.4.2.10
   Orotate + 5-Phospho-alpha-D-ribose 1-diphosphate => Orotidine 5-phosphate + Diphosphate  (cytosol)
   Genes: Bifidobacterium_longum_subsp_longum_NCIMB8809__.RAST.CDS.865
   MetaNetX MNXR69599

7. Orotidine-5-Phosphate Decarboxylase (OMPDC), EC 4.1.1.23
   proton + Orotidine 5-phosphate => Carbon dioxide + UMP  (cytosol)
   Genes: Bifidobacterium_longum_subsp_longum_NCIMB8809__.RAST.CDS.1342 or Bifidobacterium_longum_subsp_longum_NCIMB8809__.RAST.CDS.1344 or Bifidobacterium_longum_subsp_longum_NCIMB8809__.RAST.CDS.862
   Rhea 11599; KEGG R00965; MetaNetX MNXR102190

8. dihydroorotic acid (menaquinone-8) (DHORD5), EC 1.3.5.2
   (S)-dihydroorotate + Menaquinone 8 => Menaquinol 8 + Orotate  (cytosol)
   Genes: (Bifidobacterium_longum_subsp_longum_NCIMB8809__.RAST.CDS.863 and Bifidobacterium_longum_subsp_longum_NCIMB8809__.RAST.CDS.864) or (Bifidobacterium_longum_subsp_longum_NCIMB8809__.RAST.CDS.1830 or Bifidobacterium_longum_subsp_longum_NCIMB8809__.RAST.CDS.399)
   MetaNetX MNXR26702

9. yUMP synthetase (YUMPS), EC 4.2.1.70
   alpha-D-Ribose 5-phosphate + uracil <=> Water + Pseudouridine 5-phosphate  (cytosol)
   Genes: (Bifidobacterium_longum_subsp_longum_NCIMB8809__.RAST.CDS.1640 and Bifidobacterium_longum_subsp_longum_NCIMB8809__.RAST.CDS.1650) or (Bifidobacterium_longum_subsp_longum_NCIMB8809__.RAST.CDS.943 and Bifidobacterium_longum_subsp_longum_NCIMB8809__.RAST.CDS.1284 and unknown genes
   MetaNetX MNXR70083

Genes: Bifidobacterium_longum_subsp_longum_NCIMB8809__.RAST.CDS.859, Bifidobacterium_longum_subsp_longum_NCIMB8809__.RAST.CDS.860, Bifidobacterium_longum_subsp_longum_NCIMB8809__.RAST.CDS.1345, Bifidobacterium_longum_subsp_longum_NCIMB8809__.RAST.CDS.1343, Bifidobacterium_longum_subsp_longum_NCIMB8809__.RAST.CDS.1346, Bifidobacterium_longum_subsp_longum_NCIMB8809__.RAST.CDS.778, Bifidobacterium_longum_subsp_longum_NCIMB8809__.RAST.CDS.863, Bifidobacterium_longum_subsp_longum_NCIMB8809__.RAST.CDS.864, Bifidobacterium_longum_subsp_longum_NCIMB8809__.RAST.CDS.1830, Bifidobacterium_longum_subsp_longum_NCIMB8809__.RAST.CDS.399, Bifidobacterium_longum_subsp_longum_NCIMB8809__.RAST.CDS.861, Bifidobacterium_longum_subsp_longum_NCIMB8809__.RAST.CDS.1342, Bifidobacterium_longum_subsp_longum_NCIMB8809__.RAST.CDS.1344, Bifidobacterium_longum_subsp_longum_NCIMB8809__.RAST.CDS.862, Bifidobacterium_longum_subsp_longum_NCIMB8809__.RAST.CDS.865, Bifidobacterium_longum_subsp_longum_NCIMB8809__.RAST.CDS.1640, Bifidobacterium_longum_subsp_longum_NCIMB8809__.RAST.CDS.1650, Bifidobacterium_longum_subsp_longum_NCIMB8809__.RAST.CDS.943, Bifidobacterium_longum_subsp_longum_NCIMB8809__.RAST.CDS.1284